# Selenocompound metabolism - Emticicia sp. 21SJ11W-3
KEGG pathway emz00450
Organism: Emticicia sp. 21SJ11W-3 (Prokaryotes > Bacteria > Bacteroidota > Emticicia)
Derived from the reference map by orthology, which does not show that the pathway is active here.
Class: Metabolism > Metabolism of other amino acids

[Reactions]
  L-Selenocysteine => L-Alanine + Hydrogen selenide. L-Selenocysteine + Reduced acceptor <=> Hydrogen selenide + L-Alanine + Acceptor (R03599, EC 4.4.1.16). Catalysed by cysteine desulfurase / selenocysteine lyase: MB380_09230.
  Selenate => Adenylyl selenate. ATP + Selenate <=> Diphosphate + Adenylyl selenate (R04929, EC 2.7.7.4). Catalysed by sulfate adenylyltransferase subunit 1: MB380_09990; sulfate adenylyltransferase subunit 2: MB380_09995.
  L-Selenocysteine => L-Selenocystathionine. O-Phosphorylhomoserine + L-Selenocysteine <=> L-Selenocystathionine + Orthophosphate (R04944, EC 2.5.1.48). Catalysed by cystathionine gamma-synthase: MB380_19860.
  L-Selenocystathionine => Selenohomocysteine. L-Selenocystathionine + H2O <=> Selenohomocysteine + Ammonia + Pyruvate (R04941, EC 4.4.1.13). Catalysed by cysteine-S-conjugate beta-lyase: MB380_03165.
  Selenohomocysteine => L-Selenomethionine. Selenohomocysteine + 5-Methyltetrahydropteroyltri-L-glutamate <=> L-Selenomethionine + Tetrahydropteroyltri-L-glutamate (R09365, EC 2.1.1.13, 2.1.1.14). Catalysed by 5-methyltetrahydrofolate--homocysteine methyltransferase: metH (MB380_08675); 5-methyltetrahydropteroyltriglutamate--homocysteine methyltransferase: metE (MB380_10950), MB380_15820.
  L-Selenomethionine => Selenomethionyl-tRNA(Met). ATP + L-Selenomethionine + tRNA(Met) <=> AMP + Diphosphate + Selenomethionyl-tRNA(Met) (R04773, EC 6.1.1.10). Catalysed by methionyl-tRNA synthetase: metG (MB380_19910).
  L-Selenocysteine => L-Selenocystathionine. O-Succinyl-L-homoserine + L-Selenocysteine <=> L-Selenocystathionine + Succinate (R04946, EC 2.5.1.48). Catalysed by cystathionine gamma-synthase: MB380_19860.
  Selenite => Hydrogen selenide. Hydrogen selenide + 3 NADP+ + 3 H2O <=> Selenite + 3 NADPH + 5 H+ (R03596, EC 1.8.1.9). Catalysed by thioredoxin reductase (NADPH): trxB (MB380_11880).
  Methylselenic acid => Methaneselenol. 2 NADPH + 2 H+ + Methylselenic acid <=> 2 NADP+ + 2 H2O + Methaneselenol (R09372, EC 1.8.1.9). Catalysed by thioredoxin reductase (NADPH): trxB.
